DNA replication - Microbacter sp. GSS18
KEGG pathway mica03030
Organism: Microbacter sp. GSS18 (Prokaryotes > Bacteria > Bacteroidota > Microbacter)
The steps and any description are KEGG's general ones. This genome's genes are matched to them by orthology.
Class: Genetic Information Processing > Replication and repair

## Genes
P0L94_02660: exonuclease domain-containing protein [K02342; EC 2.7.7.7]
P0L94_05665: exonuclease domain-containing protein [K02342; EC 2.7.7.7]
dnaE (P0L94_06125): DNA polymerase III subunit alpha [K02337; EC 2.7.7.7]
P0L94_01240: DNA polymerase III subunit gamma and tau [K02343; EC 2.7.7.7]
P0L94_01365: DNA polymerase III subunit delta' [K02341; EC 2.7.7.7]
P0L94_04495: hypothetical protein [K02340; EC 2.7.7.7]
dnaN (P0L94_14185): DNA polymerase III subunit beta [K02338; EC 2.7.7.7]
dnaB (P0L94_14005): replicative DNA helicase [K02314; EC 5.6.2.3]
dnaG (P0L94_04640): DNA primase [K02316; EC 2.7.7.101]
P0L94_04135: single-stranded DNA-binding protein [K03111]
P0L94_14020: single-stranded DNA-binding protein [K03111]
P0L94_15840: single-stranded DNA-binding protein [K03111]
P0L94_17075: ribonuclease HI [K03469; EC 3.1.26.4]
P0L94_03925: ribonuclease HII [K03470; EC 3.1.26.4]
polA (P0L94_05355): DNA polymerase I [K02335; EC 2.7.7.7]
ligA (P0L94_04045): NAD-dependent DNA ligase LigA [K01972; EC 6.5.1.2]
